2093856.3 (emmamglass/ProbioticsAndWomensHealth): Transport
Organism: Butyricimonas faecalis
40 reactions.
The model file names no subsystems; reactions are grouped by the subsystem or pathway that their identifiers have in BiGG, VMH, KEGG or MetaCyc, so a group may be only a fragment of its pathway.

1. Cotransport of L-phenylalanine and H+ (rxn40745_c)
   2 L-Phenylalanine [extracellular] + 2 H+ [extracellular] <=> 2 L-Phenylalanine [cytosol] + 2 H+ [cytosol]

2. Monosaccharide-Transporting Atpase (rxn05549_c), EC 3.6.3.17
   Thyminose [extracellular] + H2O [extracellular] + ATP [cytosol] => ADP [cytosol] + Phosphate [cytosol] + H+ [cytosol] + Thyminose [cytosol]

3. Trans-Rxnavi-26433.Ce.Brachyexp.2-Deoxyribose_2-Deoxyribose (rxn29369_c)
   Thyminose [extracellular] <=> Thyminose [cytosol]

4. Nonpolar-Amino-Acid-Transporting Atpase (rxn05168_c), EC 3.6.3.22
   L-Valine [extracellular] + H2O [extracellular] + ATP [cytosol] => ADP [cytosol] + Phosphate [cytosol] + H+ [cytosol] + L-Valine [cytosol]

5. Vitamin B6 Transport (Plasma Membrane) (rxn13097_c)
   Pyridoxol [extracellular] <=> Pyridoxol [cytosol]

6. adenosine transport via diffusion (extracellular to periplasm) (rxn08069_c)
   Adenosine [extracellular] <=> Adenosine [cytosol]

7. Trithionate Reductase (rxn30531_c)
   Trithionate [extracellular] + Menaquinol 8 [extracellular] <=> Menaquinone 8 [cytosol] + Sulfite [cytosol] + H2S2O3 [cytosol]

8. Light_rxn_1 (rxn31584_c)
   2 NADPH [cytosol] + O2 [cytosol] + 14 H+ [cytosol] => 2 H2O [extracellular] + 2 NADP [cytosol] + 12 H+ [extracellular]

9. MAN6P transport in/out via proton symport (rxn05676_c)
   D-mannose-6-phosphate [extracellular] + H+ [extracellular] <=> H+ [cytosol] + D-mannose-6-phosphate [cytosol]

10. Mannose-6-phosphate transport via phosphate antiport (periplasm) (rxn08879_c)
   2 Phosphate [extracellular] + D-mannose-6-phosphate [extracellular] <=> 2 Phosphate [cytosol] + D-mannose-6-phosphate [cytosol]

11. deoxycytidine transport via diffusion (extracellular to periplasm) (rxn08317_c)
   Deoxycytidine [extracellular] <=> Deoxycytidine [cytosol]

12. Cotransport of L-leucine and H+ (rxn46214_c)
   2 H+ [extracellular] + 2 L-Leucine [extracellular] <=> 2 H+ [cytosol] + 2 L-Leucine [cytosol]

13. Cotransport of L-methionine and H+ (rxn47471_c)
   2 L-Methionine [extracellular] + 2 H+ [extracellular] <=> 2 L-Methionine [cytosol] + 2 H+ [cytosol]

14. Cotransport of L-histidine and H+ (rxn44825_c)
   2 H+ [extracellular] + 2 L-Histidine [extracellular] <=> 2 H+ [cytosol] + 2 L-Histidine [cytosol]

15. Pantothenate transport via diffusion (extracellular to periplasm) (rxn09166_c)
   PAN [extracellular] <=> PAN [cytosol]

16. Nicotinamide Transport (rxn10867_c)
   Nicotinamide [extracellular] <=> Nicotinamide [cytosol]

17. Mg2+-Importing Atpase (rxn08924_c), EC 3.6.3.2, 7.2.2.m
   Mg [extracellular] + H2O [extracellular] + ATP [cytosol] => ADP [cytosol] + Phosphate [cytosol] + H+ [cytosol] + Mg [cytosol]

18. Riboflavin permease (rxn05224_c)
   Riboflavin [extracellular] <=> Riboflavin [cytosol]

19. nitrite Reductase (Menaquinole-8, periplasm) (rxn09019_c)
   Nitrite [extracellular] + H+ [extracellular] + 3 Menaquinol 8 [extracellular] => 2 H2O [cytosol] + NH3 [cytosol] + 3 Menaquinone 8 [cytosol]

20. Abc-Type Manganese Permease Complex (rxn05149_c), EC 3.6.3.35, 3.A.1.15.-, 7.2.2.c
   Mn2+ [extracellular] + H2O [extracellular] + ATP [cytosol] <=> Mn2+ [cytosol] + ADP [cytosol] + Phosphate [cytosol] + H+ [cytosol]

21. ATP phosphohydrolase (polar-amino-acid-importing) (rxn18579_c), EC 3.6.3.21
   H2O [extracellular] + ATP [cytosol] + L-Tyrosine [extracellular] => ADP [cytosol] + Phosphate [cytosol] + H+ [cytosol] + L-Tyrosine [cytosol]

22. TRANS-RXN0-240.cp (rxn29122_c)
   BIOT [extracellular] <=> BIOT [cytosol]

23. Cobalt (Co+2) ABC transporter (periplasm) (rxn08239_c)
   H2O [extracellular] + ATP [cytosol] + Co2+ [extracellular] <=> ADP [cytosol] + Phosphate [cytosol] + H+ [cytosol] + Co2+ [cytosol]

24. Thiamine Transport Via Abc System (rxn05177_c), EC 7.6.2.p
   Thiamin [extracellular] + H2O [extracellular] + ATP [cytosol] => ADP [cytosol] + Phosphate [cytosol] + H+ [cytosol] + Thiamin [cytosol]

25. Chloride/Proton Antiport (rxn08233_c)
   2 Cl- [extracellular] + H+ [extracellular] <=> 2 Cl- [cytosol] + H+ [cytosol]

26. Nonpolar-Amino-Acid-Transporting Atpase (rxn18585_c), EC 3.6.3.22
   L-Tryptophan [extracellular] + H2O [extracellular] + ATP [cytosol] => ADP [cytosol] + Phosphate [cytosol] + L-Tryptophan [cytosol] + H+ [cytosol]

27. Folate Transport (Plasma Membrane) (rxn29888_c)
   Folate [extracellular] <=> Folate [cytosol]

28. calcium efflux  via ABC system (rxn05513_c), EC 3.6.3.-, 3.6.3.8, 7.2.2.h
   H2O [extracellular] + ATP [cytosol] + Ca2+ [extracellular] <=> ADP [cytosol] + Phosphate [cytosol] + Ca2+ [cytosol] + H+ [cytosol]

29. sulfate transport via sodium symport (rxn12811_c)
   Sulfate [extracellular] + 2 Na+ [extracellular] <=> Sulfate [cytosol] + 2 Na+ [cytosol]

30. sodium independent glutamine/arginine exchange (rxn27379_c)
   L-Arginine [extracellular] + L-Glutamine [extracellular] <=> L-Arginine [cytosol] + L-Glutamine [cytosol]

31. Cotransport of L-glycine and H+ (rxn42058_c)
   2 Glycine [extracellular] + 2 H+ [extracellular] <=> 2 Glycine [cytosol] + 2 H+ [cytosol]

32. L-threonine  via sodium symport (periplasm) (rxn09306_c)
   L-Threonine [extracellular] + Na+ [extracellular] <=> L-Threonine [cytosol] + Na+ [cytosol]

33. Cotransport of L-serine and H+ (rxn42988_c)
   2 L-Serine [extracellular] + 2 H+ [extracellular] <=> 2 L-Serine [cytosol] + 2 H+ [cytosol]

34. Asparagine/Na+ symporter (rxn34491_c)
   L-Asparagine [extracellular] + Na+ [extracellular] <=> L-Asparagine [cytosol] + Na+ [cytosol]

35. Cotransport of L-alanine and H+ (rxn47859_c)
   2 L-Alanine [extracellular] + 2 H+ [extracellular] <=> 2 L-Alanine [cytosol] + 2 H+ [cytosol]

36. Cotransport of L-cysteine and H+ (rxn47074_c)
   2 H+ [extracellular] + 2 L-Cysteine [extracellular] <=> 2 H+ [cytosol] + 2 L-Cysteine [cytosol]

37. L-Lysine Transport Out Via Proton Antiport Reversible (rxn05305_c)
   L-Lysine [extracellular] + H+ [extracellular] <=> L-Lysine [cytosol] + H+ [cytosol]

38. Na+/Proline-L Symporter (rxn05221_c)
   L-Proline [extracellular] + Na+ [extracellular] <=> L-Proline [cytosol] + Na+ [cytosol]

39. L-Isoleucine Transport In Via Sodium Symport (rxn05241_c)
   L-Isoleucine [extracellular] + Na+ [extracellular] <=> L-Isoleucine [cytosol] + Na+ [cytosol]

40. aspartate-glutamate peroxisomal shuttle (rxn09865_c)
   L-Glutamate [extracellular] + L-Aspartate [extracellular] <=> L-Glutamate [cytosol] + L-Aspartate [cytosol]